Phospholipid metabolism in Desulfuribacillus alkaliarsenatis

Class: Lipid metabolism. Proteins placed by automatic annotation (unreviewed entries).

Member: acyl phosphate:glycerol-3-phosphate acyltransferase (EC 2.3.1.275). Genes: plsY (BHF68_09755, A0A1E5FZM7)
  an acyl phosphate + sn-glycerol 3-phosphate = a 1-acyl-sn-glycero-3-phosphate + phosphate [RHEA:34075]
Member: phosphate acyltransferase (EC 2.3.1.274). Genes: plsX (BHF68_02515, A0A1E5G5V5)
  a fatty acyl-[ACP] + phosphate = an acyl phosphate + holo-[ACP] [RHEA:42292]
